CTP biosynthesis via salvage pathway in Promerops cafer

Class: Pyrimidine metabolism. Proteins placed by automatic annotation (unreviewed entries).

Sub-pathway: CTP from cytidine
Step 1 of 3: uridine/cytidine kinase (EC 2.7.1.48). Genes: Uck1 (PROCAF_R12912, A0A7K6XFB6), Uckl1_0 (PROCAF_R09238, A0A7K6XUV6)
  uridine + ATP = UMP + ADP + H(+) [RHEA:16825]
  cytidine + ATP = CMP + ADP + H(+) [RHEA:24674]
Step 1 of 3: uridine/cytidine kinase (EC 2.7.1.48). Genes: Uck2 (PROCAF_R00813, A0A7K6XSK2)
  cytidine + ATP = CMP + ADP + H(+) [RHEA:24674]
  uridine + ATP = UMP + ADP + H(+) [RHEA:16825]
